Agmatine biosynthesis in Halopseudomonas xinjiangensis

Class: Amine and polyamine biosynthesis. Proteins placed by automatic annotation (unreviewed entries).

Sub-pathway: agmatine from L-arginine
Step 1 of 1: arginine decarboxylase (EC 4.1.1.19). Genes: speA (SAMN05216421_0550, A0A1H1MXS8)
  L-arginine + H(+) = agmatine + CO2 [RHEA:17641]
